16bestgem Pythium ultimum: genome-scale metabolic model of Globisporangium ultimum
A metabolic network built with AuReMe; subsystems are MetaCyc pathways.

The model has 2609 reactions, 3055 metabolites and 4580 genes. Metabolites by compartment: cytosol 3005, extracellular 50.

Subsystems (reactions, genes):
- Reactions with no subsystem: 1012, 3144
- palmitate biosynthesis II (type II fatty acid synthase): 24, 45
- hydroxylated fatty acid biosynthesis (plants): 22, 26
- tRNA charging: 21, 95
- Ac/N-end rule pathway: 21, 24
- PWY-8279: 21, 42
- ultra-long-chain fatty acid biosynthesis: 20, 16
- tetradecanoate biosynthesis (mitochondria): 19, 15
- mycolate biosynthesis: 19, 51
- protein N-glycosylation initial phase (eukaryotic): 16, 48
- very long chain fatty acid biosynthesis II: 16, 16
- heterolactic fermentation: 14, 105
- tRNA methylation (yeast): 14, 29
- 2-methyl-branched fatty acid beta-oxidation: 14, 31
- streptorubin B biosynthesis: 14, 17
- Arg/N-end rule pathway (eukaryotic): 13, 18
- gluconeogenesis I: 12, 52
- Bifidobacterium shunt: 12, 49
- formaldehyde assimilation III (dihydroxyacetone cycle): 12, 32
- purine nucleobases degradation II (anaerobic): 12, 25
- glycolysis I (from glucose 6-phosphate): 11, 48
- glycolysis III (from glucose): 11, 53
- gluconeogenesis III: 11, 49
- mixed acid fermentation: 11, 69
- plasmalogen biosynthesis I (aerobic): 10, 26
- glycolysis II (from fructose 6-phosphate): 10, 45
- superpathway of pyrimidine deoxyribonucleotides de novo biosynthesis (E. coli): 10, 39
- folate transformations I: 9, 18
- Calvin-Benson-Bassham cycle: 9, 27
- formaldehyde assimilation I (serine pathway): 9, 29
- gluconeogenesis II (Methanobacterium thermoautotrophicum): 9, 46
- octanoyl-[acyl-carrier protein] biosynthesis (mitochondria, yeast): 9, 14
- folate transformations II: 9, 23
- L-arginine biosynthesis II (acetyl cycle): 9, 19
- C4 photosynthetic carbon assimilation cycle, PEPCK type: 9, 23
- methylaspartate cycle: 9, 45
- flavin biosynthesis I (bacteria and plants): 9, 16
- flavin biosynthesis III (fungi): 9, 17
- docosahexaenoate biosynthesis III (6-desaturase, mammals): 9, 35
- (4Z,7Z,10Z,13Z,16Z)-docosapentaenoate biosynthesis (6-desaturase): 9, 18
- C4 photosynthetic carbon assimilation cycle, NAD-ME type: 8, 24
- L-valine degradation I: 8, 22
- Rubisco shunt: 8, 25
- inositol diphosphates biosynthesis: 8, 8
- TCA cycle III (animals): 8, 26
- glycolysis IV (plant cytosol): 8, 41
- sphingolipid biosynthesis (plants): 8, 24
- pyridoxal 5'-phosphate salvage II (plants): 8, 6
- N10-formyl-tetrahydrofolate biosynthesis: 8, 23
- (S)-lactate fermentation to propanoate, acetate and hydrogen: 8, 31
- L-arginine biosynthesis III (via N-acetyl-L-citrulline): 8, 22
- adenosine nucleotides degradation I: 8, 31
- pyrimidine deoxyribonucleotides de novo biosynthesis I: 8, 39
- photorespiration: 8, 19
- phytate degradation II: 8, 6
- 3-phosphoinositide biosynthesis: 7, 68
- isoprene biosynthesis II (engineered): 7, 24
- mevalonate pathway I: 7, 24
- anaerobic energy metabolism (invertebrates, mitochondrial): 7, 42
- formaldehyde assimilation II (assimilatory RuMP Cycle): 7, 15
- TCA cycle I (prokaryotic): 7, 23
- TCA cycle II (plants and fungi): 7, 26
- glycolysis V (Pyrococcus): 7, 36
- superpathway of glucose and xylose degradation: 7, 39
- Entner-Doudoroff pathway I: 7, 49
- sphingolipid biosynthesis (yeast): 7, 12
- 3-hydroxypropanoate/4-hydroxybutanate cycle: 7, 55
- L-citrulline biosynthesis: 7, 9
- reductive TCA cycle I: 7, 22
- L-histidine biosynthesis: 7, 6
- pyrimidine deoxyribonucleotides biosynthesis from CTP: 7, 30
- pyrimidine deoxyribonucleotides de novo biosynthesis III: 7, 32
- ceramide and sphingolipid recycling and degradation (yeast): 7, 39
- flavin biosynthesis II (archaea): 7, 16
- ethylene biosynthesis III (microbes): 7, 33
- pheomelanin biosynthesis: 7, 12
- palmitoleate biosynthesis I (from (5Z)-dodec-5-enoate): 7, 14
- L-isoleucine degradation I: 6, 17
- glutathione-mediated detoxification I: 6, 98
- L-leucine degradation I: 6, 15
- TCA cycle VIII (Chlamydia): 6, 23
- glycerol degradation to butanol: 6, 32
- 3-phosphoinositide degradation: 6, 50
- anaerobic energy metabolism (invertebrates, cytosol): 6, 16
- reductive glycine pathway of autotrophic CO2 fixation: 6, 21
- L-isoleucine biosynthesis I (from threonine): 6, 8
- fatty acid beta-oxidation I: 6, 41
- purine ribonucleosides degradation: 6, 8
- L-Ndelta-acetylornithine biosynthesis: 6, 8
- UMP biosynthesis I: 6, 11
- TCA cycle V (2-oxoglutarate synthase): 6, 21
- TCA cycle IV (2-oxoglutarate decarboxylase): 6, 21
- diacylglycerol and triacylglycerol biosynthesis: 6, 57
- NAD de novo biosynthesis I (from aspartate): 6, 9
- NAD de novo biosynthesis IV (anaerobic): 6, 9
- thiamine salvage IV (yeast): 6, 11
- molybdopterin biosynthesis: 6, 7
- 8-oxo-(d)GTP detoxification II: 6, 7
- stearate biosynthesis III (fungi): 6, 6
- lipid IVA biosynthesis (P. gingivalis): 6, 4
- ubiquinol-10 biosynthesis (eukaryotic): 6, 8
- D-myo-inositol (1,4,5)-trisphosphate biosynthesis: 5, 49
- mevalonate pathway IV (archaea): 5, 18
- mevalonate pathway II (archaea): 5, 18
- 1,3-propanediol biosynthesis (engineered): 5, 22
- L-lysine degradation XI (mammalian): 5, 10
- pentose phosphate pathway (non-oxidative branch): 5, 6
- pentose phosphate pathway (non-oxidative branch) II: 5, 13
- L-lysine degradation V: 5, 9
- choline biosynthesis I: 5, 10
- phosphatidylcholine biosynthesis II: 5, 14
- glycine betaine degradation I: 5, 5
- phenylpropanoid biosynthesis: 5, 13
- complex N-linked glycan biosynthesis (plants): 5, 4
- chorismate biosynthesis from 3-dehydroquinate: 5, 4
- 1D-myo-inositol hexakisphosphate biosynthesis II (mammalian): 5, 14
- 1D-myo-inositol hexakisphosphate biosynthesis I (from Ins(1,4,5)P3): 5, 5
- 1D-myo-inositol hexakisphosphate biosynthesis V (from Ins(1,3,4)P3): 5, 9
- ethylene biosynthesis V (engineered): 5, 18
- 1-butanol autotrophic biosynthesis (engineered): 5, 30
- Entner-Doudoroff pathway III (semi-phosphorylative): 5, 26
- phospholipases: 5, 37
- sucrose degradation V (sucrose alpha-glucosidase): 5, 18
- L-tyrosine degradation I: 5, 15
- 5-oxo-L-proline metabolism: 5, 14
- L-ornithine biosynthesis I: 5, 13
- fatty acid beta-oxidation VI (peroxisome): 5, 43
- fatty acid beta-oxidation II (peroxisome): 5, 43
- adenosine nucleotides degradation II: 5, 28
- inosine-5'-phosphate biosynthesis II: 5, 5
- 5-aminoimidazole ribonucleotide biosynthesis I: 5, 8
- mitochondrial NADPH production (yeast): 5, 45
- L-tryptophan biosynthesis: 5, 6
- urea cycle: 5, 10
- L-lysine biosynthesis I: 5, 16
- UMP biosynthesis III: 5, 9
- UMP biosynthesis II: 5, 9
- 3-hydroxypropanoate cycle: 5, 38
- type I lipoteichoic acid biosynthesis (S. aureus): 5, 27
- pyrimidine deoxyribonucleotides de novo biosynthesis IV: 5, 21
- TCA cycle VI (Helicobacter): 5, 16
- L-glutamine biosynthesis III: 5, 11
- partial TCA cycle (obligate autotrophs): 5, 16
- UTP and CTP dephosphorylation I: 5, 25
- L-methionine biosynthesis II (plants): 5, 8
- sucrose biosynthesis I (from photosynthesis): 5, 27
- folate polyglutamylation: 5, 12
- sucrose degradation II (sucrose synthase): 5, 17
- incomplete reductive TCA cycle: 5, 19
- UDP-N-acetyl-D-galactosamine biosynthesis II: 5, 15
- UDP-N-acetyl-D-glucosamine biosynthesis II: 5, 19
- starch biosynthesis: 5, 9
- heme degradation I: 5, 10
- hydrogen sulfide biosynthesis II (mammalian): 5, 9
- pyridoxal 5'-phosphate salvage I: 5, 3
- xyloglucan degradation II (exoglucanase): 5, 16
- protein ubiquitination: 5, 326
- aliphatic glucosinolate biosynthesis, side chain elongation cycle: 5, 0
- anandamide biosynthesis I: 5, 22
- palmitoyl ethanolamide biosynthesis: 5, 37
- 24-epi-campesterol, fucosterol, and clionasterol biosynthesis (diatoms): 5, 6
- phytosterol biosynthesis (plants): 5, 6
- propanoate fermentation to 2-methylbutanoate: 4, 13
- L-tryptophan degradation X (mammalian, via tryptamine): 4, 74
- mevalonate pathway III (archaea): 4, 15
- chitin degradation to ethanol: 4, 17
- phosphatidate biosynthesis (yeast): 4, 35
- aerobic respiration II (cytochrome c) (yeast): 4, 42
- aerobic respiration I (cytochrome c): 4, 48
- PWY1ZNC-1: 4, 7
- C20 prostanoid biosynthesis: 4, 39
- L-lysine degradation II (L-pipecolate pathway): 4, 6
- L-lysine biosynthesis IV: 4, 9
- phosphopantothenate biosynthesis I: 4, 11
- ubiquinol-8 biosynthesis (prokaryotic): 4, 6
- ubiquinol-9 biosynthesis (eukaryotic): 4, 6
- cis-vaccenate biosynthesis: 4, 14
- phosphatidylcholine acyl editing: 4, 58
- type IV lipoteichoic acid biosynthesis (S. pneumoniae): 4, 9
- 1D-myo-inositol hexakisphosphate biosynthesis IV (Dictyostelium): 4, 10
- GDP-mannose biosynthesis: 4, 8
- L-selenocysteine biosynthesis II (archaea and eukaryotes): 4, 8
- Entner-Doudoroff pathway II (non-phosphorylative): 4, 16
- photosynthetic 3-hydroxybutanoate biosynthesis (engineered): 4, 22
- ceramide de novo biosynthesis: 4, 19
- ketogenesis: 4, 16
- fatty acid elongation -- saturated: 4, 14
- phosphatidate metabolism, as a signaling molecule: 4, 22
- chitin degradation I (archaea): 4, 20
- sucrose degradation III (sucrose invertase): 4, 15
- vitamin E biosynthesis (tocopherols): 4, 4
- NADH repair: 4, 3
- tetrapyrrole biosynthesis II (from glycine): 4, 10
- S-methyl-5-thio-alpha-D-ribose 1-phosphate degradation I: 4, 12
- formaldehyde oxidation I: 4, 20
- superpathway of fermentation (Chlamydomonas reinhardtii): 4, 44
- L-valine biosynthesis: 4, 7
- L-isoleucine biosynthesis III: 4, 7
- L-isoleucine biosynthesis II: 4, 8
- L-glutamate degradation V (via hydroxyglutarate): 4, 27
- purine deoxyribonucleosides degradation I: 4, 7
- adenine and adenosine salvage III: 4, 8
- nucleoside and nucleotide degradation (archaea): 4, 16
- inosine-5'-phosphate biosynthesis I: 4, 4
- 5-aminoimidazole ribonucleotide biosynthesis II: 4, 8
- superpathway of 5-aminoimidazole ribonucleotide biosynthesis: 4, 8
- L-arginine degradation VI (arginase 2 pathway): 4, 9
- L-arginine biosynthesis I (via L-ornithine): 4, 10
- L-arginine biosynthesis IV (archaebacteria): 4, 10
- indole-3-acetate biosynthesis II: 4, 18
- L-lysine biosynthesis VI: 4, 13
- L-lysine biosynthesis II: 4, 13
- L-lysine biosynthesis III: 4, 13
- biotin-carboxyl carrier protein assembly: 4, 23
- L-phenylalanine biosynthesis II: 4, 3
- reactive oxygen species degradation: 4, 50
- CDP-diacylglycerol biosynthesis I: 4, 36
- L-tyrosine biosynthesis II: 4, 3
- glyoxylate cycle: 4, 10
- TCA cycle VII (acetate-producers): 4, 15
- L-methionine biosynthesis I: 4, 9
- homocysteine and cysteine interconversion: 4, 13
- pyrimidine deoxyribonucleosides salvage: 4, 14
- pyrimidine deoxyribonucleotide phosphorylation: 4, 13
- coenzyme A biosynthesis II (eukaryotic): 4, 12
- coenzyme A biosynthesis I (prokaryotic): 4, 12
- diphthamide biosynthesis II (eukaryotes): 4, 11
- pyrimidine deoxyribonucleotides de novo biosynthesis II: 4, 36
- methyl ketone biosynthesis (engineered): 4, 30
- reductive TCA cycle II: 4, 18
- pyruvate fermentation to propanoate I: 4, 25
- superpathway of glyoxylate cycle and fatty acid degradation: 4, 18
- GABA shunt: 4, 7
- PWY-8346: 4, 6
- stachyose degradation: 4, 9
- L-ascorbate biosynthesis I (L-galactose pathway): 4, 5
- guanosine ribonucleotides de novo biosynthesis: 4, 17
- NAD/NADP-NADH/NADPH cytosolic interconversion (yeast): 4, 14
- sucrose biosynthesis II: 4, 17
- tetrapyrrole biosynthesis I (from glutamate): 4, 18
- L-ornithine biosynthesis II: 4, 7
- L-proline biosynthesis I: 4, 6
- glutathione-mediated detoxification II: 4, 85
- 6-hydroxymethyl-dihydropterin diphosphate biosynthesis I: 4, 3
- toxoflavin biosynthesis: 4, 6
- guanosine nucleotides degradation III: 4, 29
- guanosine nucleotides degradation II: 4, 31
- L-histidine degradation III: 4, 9
- inosine 5'-phosphate degradation: 4, 27
- lipid IVA biosynthesis: 4, 4
- C4 photosynthetic carbon assimilation cycle, NADP-ME type: 4, 17
- NAD(P)/NADPH interconversion: 4, 33
- NAD salvage pathway V (PNC V cycle): 4, 7
- NAD biosynthesis from 2-amino-3-carboxymuconate semialdehyde: 4, 7
- pyridine nucleotide cycling (plants): 4, 20
- NAD salvage pathway I (PNC VI cycle): 4, 6
- thiamine formation from pyrithiamine and oxythiamine (yeast): 4, 6
- PWY-8187: 4, 7
- L-phenylalanine degradation IV (mammalian, via side chain): 4, 22
- glycogen biosynthesis III (from alpha-maltose 1-phosphate): 4, 25
- 4-amino-2-methyl-5-diphosphomethylpyrimidine biosynthesis II: 4, 6
- heme b biosynthesis I (aerobic): 4, 7
- 3,8-divinyl-chlorophyllide a biosynthesis I (aerobic, light-dependent): 4, 12
- methylsalicylate degradation: 4, 5
- noradrenaline and adrenaline degradation: 4, 8
- dicranin biosynthesis: 4, 1
- very long chain fatty acid biosynthesis I: 4, 17
- starch degradation II: 4, 7
- seleno-amino acid biosynthesis (plants): 4, 15
- icosapentaenoate biosynthesis V (8-desaturase, lower eukaryotes): 4, 16
- juniperonate biosynthesis: 4, 16
- icosapentaenoate biosynthesis III (8-desaturase, mammals): 4, 16
- lipoate biosynthesis and incorporation (yeast): 4, 17
- NADPH repair (eukaryotes): 4, 3
- (9Z)-tricosene biosynthesis: 4, 15
- docosahexaenoate biosynthesis I (lower eukaryotes): 4, 13
- phospholipid remodeling (phosphatidylethanolamine, yeast): 4, 39
- 7-(3-amino-3-carboxypropyl)-wyosine biosynthesis: 4, 9
- monoacylglycerol metabolism (yeast): 4, 38
- sterol:steryl ester interconversion (yeast): 4, 6
- arachidonate biosynthesis IV (8-detaturase, lower eukaryotes): 4, 16
- sciadonate biosynthesis: 4, 16
- arachidonate biosynthesis V (8-detaturase, mammals): 4, 16
- stearate biosynthesis IV: 4, 30
- stearate biosynthesis II (bacteria and plants): 4, 30
- pentachlorophenol degradation: 4, 40
- 2-arachidonoylglycerol biosynthesis: 4, 11
- lipid IVA biosynthesis (P. putida): 4, 4
- lipid IVA biosynthesis (H. pylori): 4, 4
- lipid IVA biosynthesis (generic): 4, 4
- phytate degradation I: 4, 10
- stearate biosynthesis I (animals and fungi): 4, 41
- (S)-reticuline biosynthesis I: 4, 16
- phytol degradation: 4, 89
- vitamin K-epoxide cycle: 3, 9
- L-carnitine biosynthesis: 3, 11
- procollagen hydroxylation and glycosylation: 3, 10
- cholesterol biosynthesis I: 3, 6
- cholesterol biosynthesis II (via 24,25-dihydrolanosterol): 3, 6
- cholesterol biosynthesis (plants, early side-chain reductase): 3, 6
- assimilatory sulfate reduction II: 3, 7
- pentose phosphate pathway (partial): 3, 2
- L-lysine biosynthesis V: 3, 6
- L-leucine biosynthesis: 3, 2
- ubiquinol-8 biosynthesis (eukaryotic): 3, 6
- phosphatidylcholine biosynthesis III: 3, 5
- phosphatidylcholine biosynthesis IV: 3, 5
- ergosterol biosynthesis II: 3, 3
- phosphatidylcholine biosynthesis V: 3, 2
- L-methionine salvage from L-homocysteine: 3, 4
- glycine betaine degradation II (mammalian): 3, 4
- ubiquinol-9 biosynthesis (prokaryotic): 3, 6
- complex N-linked glycan biosynthesis (vertebrates): 3, 5
- biosynthesis of Lewis epitopes (H. pylori): 3, 3
- i antigen and I antigen biosynthesis: 3, 2
- terminal O-glycans residues modification (via type 2 precursor disaccharide): 3, 2
- L-phenylalanine degradation III: 3, 40
- D-myo-inositol (1,3,4)-trisphosphate biosynthesis: 3, 15
- D-myo-inositol (3,4,5,6)-tetrakisphosphate biosynthesis: 3, 7
- D-myo-inositol (1,4,5,6)-tetrakisphosphate biosynthesis: 3, 7
- 1D-myo-inositol hexakisphosphate biosynthesis III (Spirodela polyrrhiza): 3, 4
- D-myo-inositol-5-phosphate metabolism: 3, 29
- phosphatidylethanolamine biosynthesis II: 3, 8
- phosphatidylcholine biosynthesis I: 3, 12
- choline biosynthesis III: 3, 21
- UDP-alpha-D-glucuronate biosynthesis (from myo-inositol): 3, 3
- superpathway of phospholipid biosynthesis II (plants): 3, 5
- ketolysis: 3, 11
- PWY66-429: 3, 8
- D-myo-inositol (1,4,5)-trisphosphate degradation: 3, 10
- beta-(1,4)-mannan degradation: 3, 5
- L-asparagine degradation III (mammalian): 3, 5
- urate conversion to allantoin I: 3, 4
- gamma-glutamyl cycle: 3, 8
- pentose phosphate pathway (oxidative branch) I: 3, 21
- ethanol degradation II: 3, 64
- ethanol degradation IV: 3, 34
- acetylene degradation: 3, 38
- L-lysine fermentation to acetate and butanoate: 3, 12
- pyruvate fermentation to acetate II: 3, 6
- purine nucleobases degradation I (anaerobic): 3, 14
- ethanolamine utilization: 3, 38
- pyruvate fermentation to isobutanol (engineered): 3, 6
- L-isoleucine biosynthesis IV: 3, 5
- oleate beta-oxidation: 3, 18
- fatty acid beta-oxidation (peroxisome, yeast): 3, 27
- purine deoxyribonucleosides degradation II: 3, 7
- adenine salvage: 3, 4
- S-adenosyl-L-methionine cycle II: 3, 6
- glyphosate degradation III: 3, 10
- (aminomethyl)phosphonate degradation: 3, 10
- adenosine ribonucleotides de novo biosynthesis: 3, 20
- adenosine deoxyribonucleotides de novo biosynthesis II: 3, 13
- inosine-5'-phosphate biosynthesis III: 3, 4
- L-alanine degradation II (to D-lactate): 3, 10
- L-threonine degradation III (to methylglyoxal): 3, 6
- L-arginine degradation I (arginase pathway): 3, 7
- dipicolinate biosynthesis: 3, 11
- 3-dehydroquinate biosynthesis II (archaea): 3, 8
- L-homoserine biosynthesis: 3, 10
- glyoxylate assimilation: 3, 29
- cardiolipin biosynthesis I: 3, 9
- sphingosine and sphingosine-1-phosphate metabolism: 3, 38
- chitin biosynthesis: 3, 16
- L-phenylalanine biosynthesis I: 3, 6
- L-tyrosine biosynthesis I: 3, 7
- L-tyrosine biosynthesis III: 3, 2
- CMP-3-deoxy-D-manno-octulosonate biosynthesis: 3, 3
- UTP and CTP de novo biosynthesis: 3, 16
- UTP and CTP dephosphorylation II: 3, 4
- taurine biosynthesis II: 3, 4
- taurine biosynthesis I: 3, 3
- pyrimidine deoxyribonucleosides degradation: 3, 8
- pyrimidine ribonucleosides salvage I: 3, 19
- Fe(II) oxidation: 3, 41
- PWY-5386-1: 3, 9
- guanosine deoxyribonucleotides de novo biosynthesis II: 3, 13
- dTMP de novo biosynthesis (mitochondrial): 3, 9
- tetrahydrofolate biosynthesis: 3, 5
- diphthamide biosynthesis I (archaea): 3, 7
- pyridoxal 5'-phosphate biosynthesis I: 3, 5
- methylerythritol phosphate pathway I: 3, 6
- methylerythritol phosphate pathway II: 3, 6
- stellatic acid biosynthesis: 3, 16
- formate assimilation into 5,10-methylenetetrahydrofolate: 3, 7
- reductive acetyl coenzyme A pathway I (homoacetogenic bacteria): 3, 7
- bisabolene biosynthesis (engineered): 3, 18
- all-trans-farnesol biosynthesis: 3, 18
- sucrose degradation IV (sucrose phosphorylase): 3, 12
- nicotine degradation I (pyridine pathway): 3, 7
- D-galactose detoxification: 3, 8
- D-galactose degradation I (Leloir pathway): 3, 10
- ppGpp biosynthesis: 3, 12
- glycogen degradation I: 3, 17
- glucose and glucose-1-phosphate degradation: 3, 18
- glycogen degradation II: 3, 15
- chitin derivatives degradation: 3, 3
- ergothioneine biosynthesis I (bacteria): 3, 1
- glycogen biosynthesis I (from ADP-D-Glucose): 3, 7
- glycogen biosynthesis II (from UDP-D-Glucose): 3, 5
- L-arabinose degradation IV: 3, 4
- glycine betaine degradation III: 3, 3
- 6-hydroxymethyl-dihydropterin diphosphate biosynthesis III (Chlamydia): 3, 6
- L-histidine degradation VI: 3, 3
- L-histidine degradation II: 3, 3
- L-histidine degradation I: 3, 3
- L-serine biosynthesis II: 3, 7
- L-tryptophan degradation XI (mammalian, via kynurenine): 3, 7
- nicotine biosynthesis: 3, 4
- superpathway of nicotine biosynthesis: 3, 4
- UDP-N-acetyl-D-glucosamine biosynthesis I: 3, 11
- UDP-N-acetyl-D-galactosamine biosynthesis III: 3, 11
- formaldehyde oxidation VII (THF pathway): 3, 7
- L-dopa and L-dopachrome biosynthesis: 3, 12
- NAD salvage pathway II (PNC IV cycle): 3, 5
- peptidoglycan recycling I: 3, 5
- L-proline biosynthesis III: 3, 6
- coenzyme A biosynthesis III (archaea): 3, 11
- L-serine biosynthesis I: 3, 7
- cardiolipin biosynthesis III: 3, 7
- cardiolipin biosynthesis II: 3, 7
- phenylethanol biosynthesis: 3, 51
- L-threonine degradation I: 3, 2
- heme b biosynthesis V (aerobic): 3, 6
- 3,8-divinyl-chlorophyllide a biosynthesis III (aerobic, light independent): 3, 5
- serotonin degradation: 3, 52
- retinol biosynthesis: 3, 6
- 8-oxo-(d)GTP detoxification I: 3, 4
- cholesterol biosynthesis (diatoms): 3, 6
- cholesterol biosynthesis (algae, late side-chain reductase): 3, 6
- assimilatory sulfate reduction III: 3, 9
- L-ascorbate degradation III: 3, 1
- NADH repair (prokaryotes): 3, 2
- NADPH repair (prokaryotes): 3, 2
- docosahexaenoate biosynthesis IV (4-desaturase, mammals): 3, 9
- L-phenylalanine degradation V: 3, 5
- L-proline degradation I: 3, 3
- ubiquinol-6 biosynthesis from 4-aminobenzoate (yeast): 3, 6
- vitamin E biosynthesis (tocotrienols): 3, 1
- phospholipid remodeling (phosphatidylcholine, yeast): 3, 40
- hypoglycin biosynthesis: 3, 2
- triacylglycerol degradation: 3, 43
- (4Z,7Z,10Z,13Z,16Z)-docosa-4,7,10,13,16-pentaenoate biosynthesis II (4-desaturase): 3, 7
- gondoate biosynthesis (anaerobic): 3, 14
- heme b biosynthesis IV (Gram-positive bacteria): 3, 6
- protein S-nitrosylation and denitrosylation: 3, 8
- anandamide biosynthesis II: 3, 15
- guanosine nucleotides degradation I: 3, 24
- ubiquinol-6 biosynthesis from 4-hydroxybenzoate (eukaryotic): 3, 6
- ubiquinol-7 biosynthesis (eukaryotic): 3, 6
- ubiquinol-7 biosynthesis (prokaryotic): 3, 6
- ubiquinol-10 biosynthesis (prokaryotic): 3, 6
- lipid IVA biosynthesis (2,3-diamino-2,3-dideoxy-D-glucopyranose-containing): 3, 3
- H. pylori 26695 O-antigen biosynthesis: 3, 2
- L-tyrosine degradation III: 3, 12
- dopamine degradation: 3, 25
- 2'-deoxymugineic acid phytosiderophore biosynthesis: 2, 4
- glycerol-3-phosphate shuttle: 2, 6
- Spodoptera littoralis pheromone biosynthesis: 2, 2
- NADPH to cytochrome c oxidase via plastocyanin: 2, 8
- even iso-branched-chain fatty acid biosynthesis: 2, 4
- 2-oxoisovalerate decarboxylation to isobutanoyl-CoA: 2, 5
- butanol and isobutanol biosynthesis (engineered): 2, 2
- tetrahydropteridine recycling: 2, 3
- assimilatory sulfate reduction I: 2, 4
- phosphopantothenate biosynthesis III (archaebacteria): 2, 8
- 3-methylbutanol biosynthesis (engineered): 2, 1
- 2-amino-3-carboxymuconate semialdehyde degradation to glutaryl-CoA: 2, 3
- 2-methylcitrate cycle I: 2, 4
- 2-methylcitrate cycle II: 2, 4
- alkylnitronates degradation: 2, 9
- cobalamin salvage (eukaryotic): 2, 2
- avenanthramide biosynthesis: 2, 12
- chlorogenic acid biosynthesis I: 2, 3
- chlorogenic acid biosynthesis II: 2, 3
- phaselate biosynthesis: 2, 12
- wax esters biosynthesis II: 2, 32
- protein O-mannosylation III (mammals, core M3): 2, 7
- protein O-mannosylation I (yeast): 2, 7
- protein O-mannosylation II (mammals, core M1 and core M2): 2, 7
- mucin core 1 and core 2 O-glycosylation: 2, 4
- heparan sulfate biosynthesis: 2, 1
- plastoquinol-9 biosynthesis II: 2, 5
- tRNA splicing I: 2, 16
- cell-surface glycoconjugate-linked phosphocholine biosynthesis: 2, 7
- poly(ribitol phosphate) wall teichoic acid biosynthesis II (S. aureus): 2, 2
- poly(ribitol phosphate) wall teichoic acid biosynthesis I (B. subtilis): 2, 2
- L-selenocysteine biosynthesis I (bacteria): 2, 5
- anteiso-branched-chain fatty acid biosynthesis: 2, 4
- odd iso-branched-chain fatty acid biosynthesis: 2, 4
- 2-oxoglutarate decarboxylation to succinyl-CoA: 2, 6
- cyanide detoxification I: 2, 1
- 3-dehydroquinate biosynthesis I: 2, 6
- ethylmalonyl-CoA pathway: 2, 10
- acetyl-CoA fermentation to butanoate: 2, 10
- tRNA processing: 2, 12
- fructose 2,6-bisphosphate biosynthesis: 2, 5
- protein N-glycosylation processing phase (plants and animals): 2, 3
- chitin degradation III (Serratia): 2, 16
- (1,4)-beta-D-xylan degradation: 2, 5
- cellulose degradation II (fungi): 2, 45
- urate conversion to allantoin III: 2, 2
- urate conversion to allantoin II: 2, 2
- rosmarinic acid biosynthesis I: 2, 14
- flavonoid di-C-glucosylation: 2, 13
- coumarins biosynthesis (engineered): 2, 9
- flavonoid biosynthesis: 2, 13
- naringenin biosynthesis (engineered): 2, 13
- plastoquinol-9 biosynthesis I: 2, 4
- superpathway of glycolysis and the Entner-Doudoroff pathway: 2, 16
- ethanol degradation III: 2, 29
- gallate degradation III (anaerobic): 2, 3
- acetate and ATP formation from acetyl-CoA I: 2, 3
- pyruvate fermentation to acetate IV: 2, 3
- methanogenesis from acetate: 2, 3
- 2-deoxy-D-ribose degradation II: 2, 12
- pyruvate fermentation to (S)-acetoin: 2, 3
- pyruvate fermentation to (R)-acetoin I: 2, 3
- pyruvate fermentation to butanoate: 2, 17
- 2-methylpropene degradation: 2, 17
- (R)- and (S)-3-hydroxybutanoate biosynthesis (engineered): 2, 17
- pyruvate fermentation to butanol I: 2, 17
- crotonate fermentation (to acetate and cyclohexane carboxylate): 2, 17
- methyl tert-butyl ether degradation: 2, 17
- pyruvate fermentation to butanol II (engineered): 2, 17
- glutaryl-CoA degradation: 2, 17
- pyruvate fermentation to hexanol (engineered): 2, 17
- L-cysteine biosynthesis I: 2, 10
- 4-aminobenzoate biosynthesis: 2, 3
- adenine and adenosine salvage V: 2, 7
- L-methionine degradation I (to L-homocysteine): 2, 4
- adenine and adenosine salvage I: 2, 3
- dissimilatory sulfate reduction I (to hydrogen sufide)): 2, 6
- sulfite oxidation II: 2, 3
- sulfite oxidation III: 2, 6
- sulfate activation for sulfonation: 2, 5
- adenosine deoxyribonucleotides de novo biosynthesis: 2, 13
- L-threonine degradation II: 2, 2
- PWY-8188: 2, 7
- trehalose degradation VI (periplasmic): 2, 7
- putrescine biosynthesis III: 2, 6
- nitric oxide biosynthesis II (mammals): 2, 3
- L-tryptophan degradation VI (via tryptamine): 2, 11
- psilocybin biosynthesis: 2, 9
- L-aspartate degradation II: 2, 7
- platensimycin biosynthesis: 2, 7
- grixazone biosynthesis: 2, 7
- ectoine biosynthesis: 2, 7
- spermidine biosynthesis II: 2, 7
- L-methionine biosynthesis IV: 2, 7
- norspermidine biosynthesis: 2, 7
- cremeomycin biosynthesis: 2, 7
- choline degradation I: 2, 10
- glycine betaine biosynthesis III (plants): 2, 9
- choline degradation IV: 2, 9
- glycine betaine biosynthesis I (Gram-negative bacteria): 2, 10
- L-isoleucine biosynthesis V: 2, 4
- superoxide radicals degradation: 2, 15
- CDP-diacylglycerol biosynthesis II: 2, 11
- CDP-diacylglycerol biosynthesis III: 2, 11
- CMP phosphorylation: 2, 12
- L-cysteine biosynthesis III (from L-homocysteine): 2, 8
- L-cysteine degradation III: 2, 4
- pyrimidine ribonucleosides degradation: 2, 8
- methylglyoxal degradation VI: 2, 6
- 2'-deoxy-alpha-D-ribose 1-phosphate degradation: 2, 2
- purine deoxyribonucleosides salvage: 2, 10
- biotin biosynthesis from 8-amino-7-oxononanoate I: 2, 4
- CMP-8-amino-3,8-dideoxy-D-manno-octulosonate biosynthesis: 2, 2
- guanosine deoxyribonucleotides de novo biosynthesis I: 2, 13
- leucopelargonidin and leucocyanidin biosynthesis: 2, 1
- dolichol and dolichyl phosphate biosynthesis: 2, 2
- eumelanin biosynthesis: 2, 14
- dTDP-L-rhamnose biosynthesis: 2, 7
- thiazole component of thiamine diphosphate biosynthesis I: 2, 2
- enterobactin biosynthesis: 2, 4
- polyphosphate metabolism: 2, 2
- flavin biosynthesis IV (mammalian): 2, 5
- methyl phomopsenoate biosynthesis: 2, 6
- iron reduction and absorption: 2, 24
- trans, trans-farnesyl diphosphate biosynthesis: 2, 16
- mannitol cycle: 2, 6
- 4-aminobutanoate degradation II: 2, 4
- 4-aminobutanoate degradation I: 2, 3
- 4-aminobutanoate degradation III: 2, 4
- 4-aminobutanoate degradation V: 2, 5
- L-ascorbate biosynthesis VII (plants, D-galacturonate pathway): 2, 2
- lacto-series glycosphingolipids biosynthesis: 2, 2
- pectin degradation II: 2, 8
- UDP-alpha-D-galacturonate biosynthesis II (from D-galacturonate): 2, 1
- tetrahydrofolate salvage from 5,10-methenyltetrahydrofolate: 2, 7
- glycine cleavage: 2, 6
- glycine biosynthesis II: 2, 6
- GDP-D-rhamnose biosynthesis: 2, 2
- GDP-6-deoxy-D-talose biosynthesis: 2, 2
- UDP-alpha-D-glucose biosynthesis I: 2, 8
- GDP-glucose biosynthesis: 2, 12
- trehalose degradation II (cytosolic): 2, 14
- trehalose degradation V: 2, 12
- L-idonate degradation: 2, 5
- sorbitol biosynthesis II: 2, 7
- N-acetylglucosamine degradation I: 2, 2
- L-glutamate degradation XI (reductive Stickland reaction): 2, 10
- ammonia assimilation cycle II: 2, 5
- ammonia assimilation cycle I: 2, 6
- glutathione-peroxide redox reactions: 2, 36
- glutathione biosynthesis: 2, 3
- glucosylglycerol biosynthesis: 2, 6
- glycerol degradation I: 2, 5
- creatine biosynthesis: 2, 3
- D-xylose degradation IV: 2, 4
- glycolate and glyoxylate degradation II: 2, 3
- glycerophosphodiester degradation: 2, 6
- methylglyoxal degradation I: 2, 4
- mono-trans, poly-cis decaprenyl phosphate biosynthesis: 2, 18
- drosopterin and aurodrosopterin biosynthesis: 2, 8
- 6-hydroxymethyl-dihydropterin diphosphate biosynthesis IV (Plasmodium): 2, 2
- guanine and guanosine salvage II: 2, 4
- guanine and guanosine salvage: 2, 2
- 6-hydroxymethyl-dihydropterin diphosphate biosynthesis II (Methanocaldococcus): 2, 1
- tetrahydromethanopterin biosynthesis: 2, 1
- tetrahydrofolate biosynthesis II: 2, 2
- coenzyme B biosynthesis: 2, 3
- S-adenosyl-L-methionine salvage I: 2, 5
- L-methionine biosynthesis III: 2, 2
- L-threonine biosynthesis: 2, 3
- ferrichrome A biosynthesis: 2, 6
- N-end rule pathway I (prokaryotic): 2, 1
- leukotriene biosynthesis: 2, 6
- traumatin and (Z)-3-hexen-1-yl acetate biosynthesis: 2, 4
- fatty acid biosynthesis (plant mitochondria): 2, 2
- fatty acid biosynthesis initiation I: 2, 17
- crotonyl-CoA/ethylmalonyl-CoA/hydroxybutyryl-CoA cycle (engineered): 2, 11
- beta-1,4-D-mannosyl-N-acetyl-D-glucosamine degradation: 2, 4
- 1,5-anhydrofructose degradation: 2, 5
- dimethylsulfoniopropanoate biosynthesis I (Wollastonia): 2, 10
- dimethylsulfoniopropanoate biosynthesis II (Spartina): 2, 10
- S-methyl-L-methionine cycle: 2, 3
- propanoyl CoA degradation I: 2, 21
- mRNA capping I: 2, 11
- phosphatidylinositol biosynthesis I (bacteria): 2, 29
- myo-inositol biosynthesis: 2, 5
- myo-inositol degradation I: 2, 5
- myo-, chiro- and scyllo-inositol degradation: 2, 3
- streptomycin biosynthesis: 2, 8
- PWY-8142: 2, 8
- aerobic respiration III (alternative oxidase pathway): 2, 32
- CMP-N-acetylneuraminate biosynthesis I (eukaryotes): 2, 1
- nitrate reduction V (assimilatory): 2, 11
- hydroxymethylpyrimidine salvage: 2, 3
- L-citrulline degradation: 2, 1
- Methanobacterium thermoautotrophicum biosynthetic metabolism: 2, 2
- CO2 fixation into oxaloacetate (anaplerotic): 2, 11
- L-cysteine biosynthesis IX (Trichomonas vaginalis): 2, 7